# Polyketide sugar unit biosynthesis - Vibrio sinaloensis
KEGG pathway vsi00523
Organism: Vibrio sinaloensis (Prokaryotes > Bacteria > other Gammaproteobacteria > Vibrio)
Derived from the reference map by orthology, which does not show that the pathway is active here.
Class: Metabolism > Metabolism of terpenoids and polyketides

[dTDP-L-Rha biosynthesis, Glc-1P => dTDP-L-Rha (module M00793, complete in this genome)]
1) D-Glucose 1-phosphate => dTDP-glucose. dTTP + D-Glucose 1-phosphate <=> Diphosphate + dTDP-glucose (R02328, EC 2.7.7.24). Catalysed by glucose-1-phosphate thymidylyltransferase: rfbA (MTO69_00700).
2) dTDP-glucose => dTDP-4-oxo-6-deoxy-D-glucose. dTDP-glucose <=> dTDP-4-oxo-6-deoxy-D-glucose + H2O (R06513, EC 4.2.1.46). Catalysed by dTDP-glucose 4,6-dehydratase: rfbB (MTO69_00695).
3) dTDP-4-oxo-6-deoxy-D-glucose <=> dTDP-4-dehydro-beta-L-rhamnose (R06514, EC 5.1.3.13). Catalysed by dTDP-4-dehydrorhamnose 3,5-epimerase: MTO69_00740.
4) dTDP-4-dehydro-beta-L-rhamnose => dTDP-L-rhamnose. dTDP-L-rhamnose + NADP+ <=> dTDP-4-dehydro-beta-L-rhamnose + NADPH + H+ (R02777, EC 1.1.1.133). Catalysed by dTDP-4-dehydrorhamnose reductase: MTO69_07545, MTO69_17490.

[Compounds on the reference map, across all species]
D-Glucose 1-phosphate; dTDP-4-dehydro-beta-L-rhamnose; dTDP-glucose; dTDP-6-deoxy-beta-L-talose; dTDP-L-rhamnose; dTDP-4-amino-4,6-dideoxy-D-glucose; dTDP-D-glucuronate; dTDP-3,4-dioxo-2,6-dideoxy-D-glucose; dTDP-D-fucose; dTDP-4-dimethylamino-4,6-dideoxy-5-C-methyl-D-allose; dTDP-4-oxo-5-C-methyl-L-rhamnose; dTDP-4-amino-4,6-dideoxy-5-C-methyl-D-allose; dTDP-4-oxo-6-deoxy-D-glucose; dTDP-3-oxo-6-deoxy-D-glucose; dTDP-3-oxo-4,6-dideoxy-D-glucose; dTDP-3-amino-3,4,6-trideoxy-D-glucose; dTDP-D-desosamine; dTDP-6-deoxy-D-allose; dTDP-3-methyl-4-oxo-2,6-dideoxy-L-allose; dTDP-L-mycarose; Maltol; dTDP-L-megosamine; dTDP-L-olivose; dTDP-L-oleandrose; dTDP-4-oxo-2,6-dideoxy-D-glucose; dTDP-3-amino-3,6-dideoxy-D-glucose; dTDP-4-oxo-6-deoxy-D-allose; dTDP-4-oxo-2,6-dideoxy-L-mannose; dTDP-4-oxo-2,6-dideoxy-D-allose; dTDP-D-mycaminose; dTDP-3-amino-2,3,6-trideoxy-4-keto-D-glucose; dTDP-5-dimethyl-L-lyxose; dTDP-3-oxo-2,6-dideoxy-D-glucose; dTDP-2,6-dideoxy-D-kanosamine; dTDP-D-angolosamine; dTDP-4-oxo-2,3,6-trideoxy-D-glucose; dTDP-4-amino-2,3,4,6-tetradeoxy-D-glucose; dTDP-D-forosamine; dTDP-3-methyl-4-oxo-2,6-dideoxy-D-glucose; dTDP-3-amino-3,6-dideoxy-alpha-D-galactopyranose; dTDP-3-dimethylamino-3,6-dideoxy-alpha-D-galactopyranose; dTDP-3-dehydro-6-deoxy-alpha-D-galactopyranose; dTDP-3-acetamido-3,6-dideoxy-alpha-D-galactopyranose; dTDP-alpha-D-fucofuranose; dTDP-3-O-methyl-4-oxo-2,6-dideoxy-L-mannose; dTDP-3-N,N-dimethylamino-2,3,6-trideoxy-4-keto-D-glucose; dTDP-3-N,N-dimethylamino-4-oxo-2,3,6-trideoxy-L-allose; dTDP-4-hydroxyamino-4,6-dideoxy-alpha-D-glucose; dTDP-4-deoxy-4-thio-alpha-D-digitoxose; dTDP-3-O-methyl-beta-L-rhamnose; dTDP-4-oxo-alpha-D-xylose; dTDP-4-oxo-2-deoxy-alpha-D-pentos-2-ene; dTDP-4-oxo-2-deoxy-beta-L-xylose; dTDP-4-amino-2,4-dideoxy-beta-L-xylose; dTDP-4-methylamino-2,4-dideoxy-beta-L-xylose; dTDP-4-ethylamino-3-O-methyl-2,4-dideoxy-L-threo-pentopyranose; dTDP-3-methyl-4-oxo-alpha-D-ribopyranose; dTDP-madurosamine

[Modules complete in this genome]
- dTDP-L-Rha biosynthesis, Glc-1P => dTDP-L-Rha (M00793)

[Related pathways]
- Novobiocin biosynthesis; Amino sugar and nucleotide sugar metabolism; Streptomycin biosynthesis
